guanosine deoxyribonucleotides de novo biosynthesis II

Organism: Bifidobacterium breve 689b
Source: Bifidobacterium_breve_689b_PGDB PathoLogic 1.0 (computationally predicted pathway/genome database)

Identifier: PWY-7222
Pathway class: Guanosine Deoxyribonucleotide De Novo Biosynthesis
Part of: superpathway of guanosine nucleotides de novo biosynthesis II
Linked pathways: GDP -> guanosine ribonucleotides de novo biosynthesis; GTP -> guanosine ribonucleotides de novo biosynthesis
Evidence: computational

Reactions in order:
1. GDP + a reduced thioredoxin => dGDP + an oxidized thioredoxin + H2O (EC 1.17.4.1; GDPREDUCT-RXN)
   enzyme: Ribonucleoside-diphosphate reductase subunit beta nrdF2, encoded by nrdF2 (KFKCNJGC_01958)
   enzyme: Ribonucleoside-diphosphate reductase subunit alpha 1, encoded by nrdE1 (KFKCNJGC_01960)
2. GDP + a reduced NrdH glutaredoxin-like protein => dGDP + an oxidized NrdH glutaredoxin-like protein + H2O (EC 1.17.4.1; RXN0-748)
   enzyme: Ribonucleoside-diphosphate reductase subunit beta nrdF2, encoded by nrdF2 (KFKCNJGC_01958)
   enzyme: Ribonucleoside-diphosphate reductase subunit alpha 1, encoded by nrdE1 (KFKCNJGC_01960)
3. ATP + dGDP => ADP + dGTP (EC 2.7.4.6; DGDPKIN-RXN)
   no enzyme is linked to this step in the database
   follows step 1
4. formate + GTP + H+ => dGTP + CO2 + H2O (EC 1.1.98.6; RXN0-746)
   enzyme: Anaerobic ribonucleoside-triphosphate reductase, encoded by nrdD (KFKCNJGC_01500)

Genes (3): nrdF2, nrdE1, nrdD
